Organism: Ananas comosus
Source: MapMan bin assignment (PLAZA 5.0)

Genes assigned to this bin (2):
- LOC109703528 (splicing factor U2af large subunit A-like)
- Aco000081

MapMan bin: RNA processing > pre-mRNA splicing > U2-type-intron-specific major spliceosome > U2 small nuclear ribonucleoprotein particle (snRNP) > U2AF pre-RNA splicing auxiliary factor heterodimer > large subunit U2AF2/U2AF65
Identifier: 16.2.1.2.11.2
Parent bin: RNA processing > pre-mRNA splicing > U2-type-intron-specific major spliceosome > U2 small nuclear ribonucleoprotein particle (snRNP) > U2AF pre-RNA splicing auxiliary factor heterodimer
